Tetrahydrofolate interconversion in Oryctolagus cuniculus

Class: One-carbon metabolism. Proteins placed by automatic annotation (unreviewed entries).

Member: glycine hydroxymethyltransferase (EC 2.1.2.1). Genes: SHMT2 (G1TRW0), SHMT1 (A0A5F9C5G3)
  (6R)-5,10-methylene-5,6,7,8-tetrahydrofolate + glycine + H2O = (6S)-5,6,7,8-tetrahydrofolate + L-serine [RHEA:15481]
Member: methylenetetrahydrofolate reductase (NADPH) (EC 1.5.1.53); methylenetetrahydrofolate reductase [NAD(P)H] (EC 1.5.1.20). Genes: ENSOCUG00000007291.4 (G1SSR7)
  (6S)-5-methyl-5,6,7,8-tetrahydrofolate + NADP(+) = (6R)-5,10-methylene-5,6,7,8-tetrahydrofolate + NADPH + H(+) [RHEA:19817]
Member: formate--tetrahydrofolate ligase (EC 6.3.4.3). Genes: ENSOCUG00000002781.4 (G1SIB2)
  (6S)-5,6,7,8-tetrahydrofolate + formate + ATP = (6R)-10-formyltetrahydrofolate + ADP + phosphate [RHEA:20221]
Member: methenyltetrahydrofolate cyclohydrolase (EC 3.5.4.9); methylenetetrahydrofolate dehydrogenase (NADP(+)) (EC 1.5.1.5); formate--tetrahydrofolate ligase (EC 6.3.4.3). Genes: MTHFD1 (G1T1U7)
  (6R)-5,10-methenyltetrahydrofolate + H2O = (6R)-10-formyltetrahydrofolate + H(+) [RHEA:23700]
  (6R)-5,10-methylene-5,6,7,8-tetrahydrofolate + NADP(+) = (6R)-5,10-methenyltetrahydrofolate + NADPH [RHEA:22812]
  (6S)-5,6,7,8-tetrahydrofolate + formate + ATP = (6R)-10-formyltetrahydrofolate + ADP + phosphate [RHEA:20221]
